2-deoxy-D-ribose 1-phosphate degradation in Aspergillus ruber CBS 135680

Class: Carbohydrate degradation. Proteins placed by automatic annotation (unreviewed entries).

Sub-pathway: D-glyceraldehyde 3-phosphate and acetaldehyde from 2-deoxy-alpha-D-ribose 1-phosphate
Step 2 of 2: deoxyribose-phosphate aldolase (EC 4.1.2.4). Genes: EURHEDRAFT_412617 (A0A017SDC2), EURHEDRAFT_411317 (A0A017SHE4)
  2-deoxy-D-ribose 5-phosphate = D-glyceraldehyde 3-phosphate + acetaldehyde [RHEA:12821]
